Organism: Aquisphaera giovannonii. Proteins placed by automatic annotation (unreviewed entries).

Sub-pathway: xanthine from guanine
Step 1 of 1: guanine deaminase (EC 3.5.4.3). Genes: guaD_2 (OJF2_76440, A0A5B9WEM3)
  guanine + H2O + H(+) = xanthine + NH4(+) [RHEA:14665]

Pathway: guanine degradation (purine metabolism) in Aquisphaera giovannonii.
